Tyrosine metabolism - Lactobacillus helveticus CNRZ32
KEGG pathway lhv00350
Organism: Lactobacillus helveticus CNRZ32 (Prokaryotes > Bacteria > Bacilli > Lactobacillus)
Projected from a reference pathway through KEGG orthologs, so not all of it need apply to this organism.
Class: Metabolism > Amino acid metabolism

Reactions:
* Succinate semialdehyde => Succinate. Succinate semialdehyde + NAD+ + H2O <=> Succinate + NADH + H+ (R00713, EC 1.2.1.16). Catalysed by succinate-semialdehyde dehydrogenase / glutarate-semialdehyde dehydrogenase: lhe_0479.
* Succinate semialdehyde => Succinate. Succinate semialdehyde + NADP+ + H2O <=> Succinate + NADPH + H+ (R00714, EC 1.2.1.16, 1.2.1.79). Catalysed by succinate-semialdehyde dehydrogenase / glutarate-semialdehyde dehydrogenase: lhe_0479.
* 3,4-Dihydroxyphenylethyleneglycol <=> 3,4-Dihydroxymandelaldehyde. 3,4-Dihydroxyphenylethyleneglycol + NAD+ <=> 3,4-Dihydroxymandelaldehyde + NADH + H+ (R04880, EC 1.1.1.1). Catalysed by acetaldehyde dehydrogenase / alcohol dehydrogenase: lhe_0498.
